Coenzyme A biosynthesis in Candidatus Methanoperedens nitratireducens

Class: Cofactor biosynthesis. Proteins placed by automatic annotation (unreviewed entries).

Sub-pathway: CoA from (R)-pantothenate
Step 3 of 5: phosphopantothenoylcysteine decarboxylase (EC 4.1.1.36); phosphopantothenate--cysteine ligase (CTP) (EC 6.3.2.5). Genes: coaBC (ANME2D_00409, A0A062V9Z8), coaBC (MNV_140028, A0A284VKZ2)
  N-[(R)-4-phosphopantothenoyl]-L-cysteine + H(+) = (R)-4'-phosphopantetheine + CO2 [RHEA:16793]
  (R)-4'-phosphopantothenate + L-cysteine + CTP = N-[(R)-4-phosphopantothenoyl]-L-cysteine + CMP + diphosphate + H(+) [RHEA:19397]
Step 4 of 5: pantetheine-phosphate adenylyltransferase (EC 2.7.7.3). Genes: coaD (ANME2D_01776, A0A062V2X1), coaD (MNV_1740079, A0A284VM48)
  (R)-4'-phosphopantetheine + ATP + H(+) = 3'-dephospho-CoA + diphosphate [RHEA:19801]

Not placed at a step:
Member: aspartate 1-decarboxylase (EC 4.1.1.11); tyrosine decarboxylase (EC 4.1.1.25). Genes: mfnA (ANME2D_01719, A0A062V6V5), mfnA (MNV_2430002, A0A0P8E141), mfnA (MNV_1310013, A0A284VKD3)
  L-aspartate + H(+) = beta-alanine + CO2 [RHEA:19497]
  L-tyrosine + H(+) = tyramine + CO2 [RHEA:14345]
Member: 4-phosphopantoate--beta-alanine ligase (EC 6.3.2.36). Genes: ANME2D_02762 (A0A062UZZ4), MNV_90019 (A0A284VU32)
  (R)-4-phosphopantoate + beta-alanine + ATP = (R)-4'-phosphopantothenate + AMP + diphosphate + H(+) [RHEA:27930]
Member: pantoate kinase (EC 2.7.1.169). Genes: ANME2D_02763 (A0A062V269), MNV_90018 (A0A284VU27)
  (R)-pantoate + ATP = (R)-4-phosphopantoate + ADP + H(+) [RHEA:28246]
Member: GTP-dependent dephospho-CoA kinase (EC 2.7.1.237). Genes: ANME2D_02954 (A0A062V0R1), MNV_60074 (A0A284VSN1)
  3'-dephospho-CoA + GTP = GDP + CoA + H(+) [RHEA:61156]
